Organism: Zea mays NC358
Source: MaizeGDB_E2P2_NC358 E2P2 pathway table (computationally predicted pathway/genome database)

Reaction steps:
1. dTTP + α-D-glucopyranose 1-phosphate + H+ => dTDP-α-D-glucose + diphosphate (EC 2.7.7.24)
   no enzyme is linked to this step in the database
2. dTDP-α-D-glucose => H2O + dTDP-4-dehydro-6-deoxy-α-D-glucopyranose (EC 4.2.1.46)
   enzyme: dTDP-glucose 4,6-dehydratase, encoded by Zm00037ab265240
3. H+ + dTDP-4-dehydro-6-deoxy-α-D-glucopyranose + NADPH => dTDP-β-L-rhamnose + NADP+
   no enzyme is linked to this step in the database

Genes (1): Zm00037ab265240

This is the pathway dTDP-L-rhamnose biosynthesis II

Identifier: PWY-3221
Pathway class: dTDP-L-Rhamnose-Biosynthesis
Evidence in the reference record: computational, experimental
References: PMID 15020741, 11554483

Summary (from the reference record of this pathway):
General Information: L-Rhamnose is a component of the plant cell wall pectic polysaccharides rhamnogalacturonan I and rhamnogalacturonan II and is also present in diverse secondary metabolites incliding anthocyanins, flavonoids and triterpenoids. Rhamnosyl transferases have been shown to utilize UDP-β-L-rhamnose as the donor substrate [PMID 1939145, 15020741], although in mung bean (Vigna radiata), both dTDP-β-L-Rhamnose and UDP-β-L-rhamnose were reported to act as sugar donors for the rhamnosylation of flavonoids [PMID 13864832]. In general UDP-D-glucose is used in plants rather than dTDP-D-glucose as a precursor in the de novo synthesis of L-rhamnose. Pathway Characteristics: Compared to the bacterial biosynthesis pathway of dTDP-L-rhamnose from dTDP-D-glucose which involves three enzymes (dehydratase, epimerase and reductase, see dTDP-L-rhamnose biosynthesis I in MetaCyc), its plant homologue only has two steps, the latter two enzymatic activities (epimerase and reductase) being performed by one unique enzyme, NRS/ER [PMID 15020741]. To date the existence of a dTDP-D-glucose-4,6-dehydratase has not been experimentally proven in plants.
